A KEGG organism pathway
Organism: Halobacillus amylolyticus (Prokaryotes > Bacteria > Bacilli > Halobacillus)
Projected from a reference pathway through KEGG orthologs, so not all of it need apply to this organism.

Genes
MUO15_15070: Ku protein [K10979]
ligD (MUO15_15065): DNA ligase [K01971; EC 6.5.1.1]

Name of this pathway: Non-homologous end-joining - Halobacillus amylolyticus
KEGG pathway hamy03450
Class: Genetic Information Processing > Replication and repair
